Pathway: DNA replication - Rhodospirillum centenum
KEGG pathway rce03030
Organism: Rhodospirillum centenum (Prokaryotes > Bacteria > Alphaproteobacteria > Rhodospirillum)
The steps and any description are KEGG's general ones. This genome's genes are matched to them by orthology.
Class: Genetic Information Processing > Replication and repair

[Genes]
- dnaQ (RC1_2803): DNA polymerase III, epsilon subunit [K02342; EC 2.7.7.7]
- RC1_0575: 3'-5' exonuclease [K02342; EC 2.7.7.7]
- RC1_0992: exonuclease, putative [K02342; EC 2.7.7.7]
- dnaE (RC1_1210): DNA polymerase III alpha subunit [K02337; EC 2.7.7.7]
- dnaX (RC1_2306): DNA polymerase III, subunits gamma and tau, putative [K02343; EC 2.7.7.7]
- holB (RC1_1168): ATPase i [K02341; EC 2.7.7.7]
- holA (RC1_2553): DNA polymerase III, delta subunit, putative [K02340; EC 2.7.7.7]
- holC (RC1_1567): DNA polymerase III, chi subunit, HolC, putative [K02339; EC 2.7.7.7]
- dnaN (RC1_3063): DNA polymerase III, beta subunit [K02338; EC 2.7.7.7]
- dnaB (RC1_1577): replicative DNA helicase, putative [K02314; EC 5.6.2.3]
- dnaG (RC1_2007): DNA primase, catalytic core, putative [K02316; EC 2.7.7.101]
- ssb (RC1_1055): single-strand DNA binding protein, putative [K03111]
- rnhA (RC1_3647): ribonuclease H [K03469; EC 3.1.26.4]
- rnhB (RC1_3174): ribonucleasehII [K03470; EC 3.1.26.4]
- polA (RC1_2483): DNA polymerase I, putative [K02335; EC 2.7.7.7]
- ligA (RC1_0601): DNA ligase, NAD-dependent [K01972; EC 6.5.1.2]
